A KEGG organism pathway
Organism: Methanolobus sediminis (Prokaryotes > Archaea > Methanobacteriota > Methanolobus)
Projected from a reference pathway through KEGG orthologs, so not all of it need apply to this organism.

Reaction sequence 1:
1) IMP => N6-(1,2-Dicarboxyethyl)-AMP. GTP + IMP + L-Aspartate <=> GDP + Orthophosphate + N6-(1,2-Dicarboxyethyl)-AMP (R01135, EC 6.3.4.4). Catalysed by adenylosuccinate synthase: RE474_01215.
2) N6-(1,2-Dicarboxyethyl)-AMP => AMP. N6-(1,2-Dicarboxyethyl)-AMP <=> Fumarate + AMP (R01083, EC 4.3.2.2). Catalysed by adenylosuccinate lyase: purB (RE474_03320).
3) AMP <=> ADP. ATP + AMP <=> 2 ADP (R00127, EC 2.7.4.3). Catalysed by adenylate kinase: RE474_03530; adenylate kinase: RE474_08110.
4) ADP <=> ATP. ATP + NDP <=> ADP + Nucleoside triphosphate (R00331, EC 2.7.4.6). Catalysed by nucleoside-diphosphate kinase: ndk (RE474_12210).

Reaction sequence 2 (genes listed for only part of it):
1) 5-Phospho-alpha-D-ribose 1-diphosphate + L-Glutamine => 5-Phosphoribosylamine. 5-Phosphoribosylamine + Diphosphate + L-Glutamate <=> L-Glutamine + 5-Phospho-alpha-D-ribose 1-diphosphate + H2O (R01072, EC 2.4.2.14). Catalysed by amidophosphoribosyltransferase: purF (RE474_11115).
2) 5-Phosphoribosylamine => 5'-Phosphoribosylglycinamide. ATP + 5-Phosphoribosylamine + Glycine <=> ADP + Orthophosphate + 5'-Phosphoribosylglycinamide (R04144, EC 6.3.4.13). Catalysed by phosphoribosylamine---glycine ligase: purD (RE474_03405).
3) 5'-Phosphoribosylglycinamide => 5'-Phosphoribosyl-N-formylglycinamide. 10-Formyltetrahydrofolate + 5'-Phosphoribosylglycinamide <=> Tetrahydrofolate + 5'-Phosphoribosyl-N-formylglycinamide (R04325, EC 2.1.2.2). Catalysed by phosphoribosylglycinamide formyltransferase 1: purN (RE474_07170).
4) 5'-Phosphoribosyl-N-formylglycinamide => 2-(Formamido)-N1-(5'-phosphoribosyl)acetamidine. ATP + 5'-Phosphoribosyl-N-formylglycinamide + L-Glutamine + H2O <=> ADP + Orthophosphate + 2-(Formamido)-N1-(5'-phosphoribosyl)acetamidine + L-Glutamate (R04463, EC 6.3.5.3). Catalysed by phosphoribosylformylglycinamidine synthase subunit PurS: purS (RE474_00755); phosphoribosylformylglycinamidine synthase subunit PurQ / glutaminase: purQ (RE474_00750); phosphoribosylformylglycinamidine synthase subunit PurL: purL (RE474_07905).
5) 2-(Formamido)-N1-(5'-phosphoribosyl)acetamidine => Aminoimidazole ribotide. ATP + 2-(Formamido)-N1-(5'-phosphoribosyl)acetamidine <=> ADP + Orthophosphate + Aminoimidazole ribotide (R04208, EC 6.3.3.1). Catalysed by phosphoribosylformylglycinamidine cyclo-ligase: purM (RE474_08810).
6) Aminoimidazole ribotide => 5-Carboxyamino-1-(5-phospho-D-ribosyl)imidazole. Reaction R07404. No gene is listed for this step.
7) 5-Carboxyamino-1-(5-phospho-D-ribosyl)imidazole <=> 1-(5-Phospho-D-ribosyl)-5-amino-4-imidazolecarboxylate (R07405, EC 5.4.99.18). Catalysed by 5-(carboxyamino)imidazole ribonucleotide mutase: RE474_11030.
8) 1-(5-Phospho-D-ribosyl)-5-amino-4-imidazolecarboxylate <=> 1-(5'-Phosphoribosyl)-5-amino-4-(N-succinocarboxamide)-imidazole. ATP + 1-(5-Phospho-D-ribosyl)-5-amino-4-imidazolecarboxylate + L-Aspartate <=> ADP + Orthophosphate + 1-(5'-Phosphoribosyl)-5-amino-4-(N-succinocarboxamide)-imidazole (R04591, EC 6.3.2.6). Catalysed by phosphoribosylaminoimidazole-succinocarboxamide synthase: RE474_07955.
9) 1-(5'-Phosphoribosyl)-5-amino-4-(N-succinocarboxamide)-imidazole <=> 1-(5'-Phosphoribosyl)-5-amino-4-imidazolecarboxamide. 1-(5'-Phosphoribosyl)-5-amino-4-(N-succinocarboxamide)-imidazole <=> Fumarate + 1-(5'-Phosphoribosyl)-5-amino-4-imidazolecarboxamide (R04559, EC 4.3.2.2). Catalysed by adenylosuccinate lyase: purB.
10) 1-(5'-Phosphoribosyl)-5-amino-4-imidazolecarboxamide => 1-(5'-Phosphoribosyl)-5-formamido-4-imidazolecarboxamide. 10-Formyltetrahydrofolate + 1-(5'-Phosphoribosyl)-5-amino-4-imidazolecarboxamide <=> Tetrahydrofolate + 1-(5'-Phosphoribosyl)-5-formamido-4-imidazolecarboxamide (R04560, EC 2.1.2.3). Catalysed by phosphoribosylaminoimidazolecarboxamide formyltransferase / IMP cyclohydrolase: purH (RE474_06280). Alternatively: Formate + ATP + 1-(5'-Phosphoribosyl)-5-amino-4-imidazolecarboxamide <=> ADP + Orthophosphate + 1-(5'-Phosphoribosyl)-5-formamido-4-imidazolecarboxamide (R06975, EC 6.3.4.23). Catalysed by 5-formaminoimidazole-4-carboxamide-1-(beta)-D-ribofuranosyl 5'-monophosphate synthetase: RE474_01995, RE474_07470.
11) 1-(5'-Phosphoribosyl)-5-formamido-4-imidazolecarboxamide <=> IMP. IMP + H2O <=> 1-(5'-Phosphoribosyl)-5-formamido-4-imidazolecarboxamide (R01127, EC 3.5.4.10). Catalysed by phosphoribosylaminoimidazolecarboxamide formyltransferase / IMP cyclohydrolase: purH.

Reaction sequence 3 (genes listed for only part of it):
1) IMP => Xanthosine 5'-phosphate. Reaction R01130. No gene is listed for this step.
2) Xanthosine 5'-phosphate => GMP. ATP + Xanthosine 5'-phosphate + Ammonia <=> AMP + Diphosphate + GMP (R01230, EC 6.3.5.2). Catalysed by GMP synthase (glutamine-hydrolysing): guaA (RE474_05040). Alternatively: ATP + Xanthosine 5'-phosphate + L-Glutamine + H2O <=> AMP + Diphosphate + GMP + L-Glutamate (R01231, EC 6.3.5.2). Catalysed by GMP synthase (glutamine-hydrolysing): guaA.
3) GMP <=> GDP. Reaction R00332. No gene is listed for this step.
4) GDP <=> GTP. ATP + GDP <=> ADP + GTP (R00330, EC 2.7.4.6). Catalysed by nucleoside-diphosphate kinase: ndk.

Further reactions:
IMP => Inosine. IMP + H2O <=> Inosine + Orthophosphate (R01126, EC 3.1.3.5). Catalysed by 5'/3'-nucleotidase: surE (RE474_09525).
AMP => Adenosine. AMP + H2O <=> Adenosine + Orthophosphate (R00183, EC 3.1.3.5). Catalysed by 5'/3'-nucleotidase: surE.
GMP => Guanosine. GMP + H2O <=> Guanosine + Orthophosphate (R01227, EC 3.1.3.5). Catalysed by 5'/3'-nucleotidase: surE.
D-Ribose 5-phosphate => 5-Phospho-alpha-D-ribose 1-diphosphate. ATP + D-Ribose 5-phosphate <=> AMP + 5-Phospho-alpha-D-ribose 1-diphosphate (R01049, EC 2.7.6.1). Catalysed by ribose-phosphate pyrophosphokinase: RE474_06180.
1-(5'-Phosphoribosyl)-5-amino-4-imidazolecarboxamide <=> 5-Amino-4-imidazolecarboxyamide. 1-(5'-Phosphoribosyl)-5-amino-4-imidazolecarboxamide + Diphosphate <=> 5-Amino-4-imidazolecarboxyamide + 5-Phospho-alpha-D-ribose 1-diphosphate (R04378, EC 2.4.2.7). Catalysed by adenine phosphoribosyltransferase: hpt (RE474_08460).
dAMP <=> dADP. ATP + dAMP <=> ADP + dADP (R01547, EC 2.7.4.3). Catalysed by adenylate kinase: RE474_03530; adenylate kinase: RE474_08110.
dADP <=> dATP. ATP + dADP <=> ADP + dATP (R01137, EC 2.7.4.6). Catalysed by nucleoside-diphosphate kinase: ndk.
dAMP <=> Deoxyadenosine. dAMP + H2O <=> Deoxyadenosine + Orthophosphate (R02088, EC 3.1.3.5). Catalysed by 5'/3'-nucleotidase: surE.
AMP <=> Adenine. AMP + Diphosphate <=> Adenine + 5-Phospho-alpha-D-ribose 1-diphosphate (R00190, EC 2.4.2.7). Catalysed by adenine phosphoribosyltransferase: hpt.
AMP => Adenine. AMP + Orthophosphate <=> Adenine + D-Ribose 1,5-bisphosphate (R10836, EC 2.4.2.57). Catalysed by AMP phosphorylase: RE474_12380.
Inosine <=> IMP. ATP + Inosine <=> ADP + IMP (R01131, EC 2.7.1.73). Catalysed by nucleoside kinase: RE474_11660.
Xanthosine 5'-phosphate => Xanthosine. Xanthosine 5'-phosphate + H2O <=> Xanthosine + Orthophosphate (R02719, EC 3.1.3.5). Catalysed by 5'/3'-nucleotidase: surE.
ATP => 3',5'-Cyclic AMP. ATP <=> 3',5'-Cyclic AMP + Diphosphate (R00089, EC 4.6.1.1). Catalysed by adenylate cyclase, class 2: cyaB (RE474_06315).
ATP => dATP. ATP + Formate <=> dATP + CO2 + H2O (R11634, EC 1.1.98.6). Catalysed by ribonucleoside-triphosphate reductase (formate): nrdD (RE474_08935), nrdD (RE474_08995).
GMP <=> Guanosine. ATP + Guanosine <=> ADP + GMP (R01228, EC 2.7.1.73). Catalysed by nucleoside kinase: RE474_11660.
dGDP <=> dGTP. ATP + dGDP <=> ADP + dGTP (R01857, EC 2.7.4.6). Catalysed by nucleoside-diphosphate kinase: ndk.
dGTP => dGMP. dGTP + H2O <=> dGMP + Diphosphate (R01855, EC 3.6.1.-). Catalysed by XTP/dITP diphosphohydrolase: RE474_01930.
dGMP <=> Deoxyguanosine. dGMP + H2O <=> Deoxyguanosine + Orthophosphate (R01968, EC 3.1.3.5). Catalysed by 5'/3'-nucleotidase: surE.
N6-Succino-2-amino-2'-deoxyadenylate => dZMP. N6-Succino-2-amino-2'-deoxyadenylate <=> dZMP + Fumarate (R12851, EC 4.3.2.2). Catalysed by adenylosuccinate lyase: purB.
dZDP => dZTP. dZDP + ATP <=> dZTP + ADP (R12853, EC 2.7.4.6). Catalysed by nucleoside-diphosphate kinase: ndk.
Guanosine 3'-diphosphate 5'-triphosphate <=> Guanosine 3',5'-bis(diphosphate). Guanosine 3'-diphosphate 5'-triphosphate + H2O <=> Guanosine 3',5'-bis(diphosphate) + Orthophosphate (R03409, EC 3.6.1.11, 3.6.1.40). Catalysed by exopolyphosphatase / guanosine-5'-triphosphate,3'-diphosphate pyrophosphatase: RE474_02265.
GTP => 3',5'-Cyclic GMP. GTP <=> 3',5'-Cyclic GMP + Diphosphate (R00434, EC 4.6.1.1). Catalysed by adenylate cyclase, class 2: cyaB.
GTP => dGTP. GTP + Formate <=> dGTP + CO2 + H2O (R11633, EC 1.1.98.6). Catalysed by ribonucleoside-triphosphate reductase (formate): nrdD.
IDP <=> ITP. ATP + IDP <=> ADP + ITP (R00722, EC 2.7.4.6). Catalysed by nucleoside-diphosphate kinase: ndk.
ITP => IMP. ITP + H2O <=> IMP + Diphosphate (R00720, EC 3.6.1.66). Catalysed by XTP/dITP diphosphohydrolase: RE474_01930.
alpha-D-Ribose 1-phosphate <=> D-Ribose 5-phosphate (R01057, EC 5.4.2.2). Catalysed by phosphomannomutase / phosphoglucomutase: glmM (RE474_08265).
XTP => Xanthosine 5'-phosphate. XTP + H2O <=> Xanthosine 5'-phosphate + Diphosphate (R02720, EC 3.6.1.66). Catalysed by XTP/dITP diphosphohydrolase: RE474_01930.
dIDP <=> dITP. ATP + dIDP <=> ADP + dITP (R03530, EC 2.7.4.6). Catalysed by nucleoside-diphosphate kinase: ndk.
dITP => 2'-Deoxyinosine 5'-phosphate. dITP + H2O <=> 2'-Deoxyinosine 5'-phosphate + Diphosphate (R03531, EC 3.6.1.66). Catalysed by XTP/dITP diphosphohydrolase: RE474_01930.
3'-AMP => Adenosine. 3'-AMP + H2O <=> Adenosine + Orthophosphate (R01562, EC 3.1.3.6). Catalysed by 5'/3'-nucleotidase: surE.
Guanosine 3'-phosphate => Guanosine. Guanosine 3'-phosphate + H2O <=> Guanosine + Orthophosphate (R02148, EC 3.1.3.6). Catalysed by 5'/3'-nucleotidase: surE.
Sulfate => Adenylyl sulfate. ATP + Sulfate <=> Diphosphate + Adenylyl sulfate (R00529, EC 2.7.7.4). Catalysed by sulfate adenylyltransferase subunit 1: cysN (RE474_00850); sulfate adenylyltransferase subunit 2: cysD (RE474_00855).

Other genes on the map:
RE474_05160: GMP synthase subunit

This pathway is Purine metabolism - Methanolobus sediminis.
KEGG pathway mseb00230
Class: Metabolism > Nucleotide metabolism

Modules complete in this genome:
Adenine ribonucleotide biosynthesis, IMP => ADP,ATP (M00049)
PRPP biosynthesis, ribose-5P => PRPP (M00005)
Pentose bisphosphate pathway (nucleoside degradation), archaea, nucleoside/NMP => 3-PGA/glycerone phosphate (M00968)
